One subsystem of AGORA2 Eubacterium oxidoreducens DSM 3217, a genome-scale metabolic model of Eubacterium oxidoreducens DSM 3217, version 2.01: 10 reactions and 9 genes.

1. ATP phosphoribosyltransferase, EC 2.4.2.17
   ATP + 5-Phospho-alpha-D-ribose 1-diphosphate → Diphosphate + 1-(5-Phosphoribosyl)-ATP  (cytosol)
   Genes: BLS20_RS03520 or (BLS20_RS03525 and unknown gene)

2. phosphoribosyl-ATP pyrophosphatase, EC 3.6.1.31
   H2O + 1-(5-Phosphoribosyl)-ATP → H+ + Diphosphate + 1-(5-Phosphoribosyl)-AMP  (cytosol)
   Genes: BLS20_RS03505 and BLS20_RS03505

3. phosphoribosyl-AMP cyclohydrolase, EC 3.5.4.19
   H2O + 1-(5-Phosphoribosyl)-AMP → 1-(5-Phosphoribosyl)-5-[(5-phosphoribosylamino)methylideneamino]imidazole-4-carboxamide  (cytosol)
   Genes: BLS20_RS03505 and BLS20_RS03505

4. 1-(5-phosphoribosyl)-5-[(5-phosphoribosylamino)methylideneamino)imidazole-4-carboxamide isomerase, EC 5.3.1.16
   1-(5-Phosphoribosyl)-5-[(5-phosphoribosylamino)methylideneamino]imidazole-4-carboxamide ⇌ 5-[(5-phospho-1-deoxyribulos-1-ylamino)methylideneamino]-1-(5-phosphoribosyl)imidazole-4-carboxamide  (cytosol)
   Genes: BLS20_RS02055 or BLS20_RS03505

5. Imidazole-glycerol-3-phosphate synthase, EC 2.4.2.-
   L-glutamine + 5-[(5-phospho-1-deoxyribulos-1-ylamino)methylideneamino]-1-(5-phosphoribosyl)imidazole-4-carboxamide → 5-Amino-1-(5-Phospho-D-ribosyl)imidazole-4-carboxamide + D-erythro-1-(Imidazol-4-yl)glycerol 3-phosphate + L-glutamate + H+  (cytosol)
   Genes: unknown gene and BLS20_RS04295

6. imidazoleglycerol-phosphate dehydratase, EC 4.2.1.19
   D-erythro-1-(Imidazol-4-yl)glycerol 3-phosphate → H2O + 3-(Imidazol-4-yl)-2-oxopropyl phosphate  (cytosol)
   Genes: BLS20_RS03510

7. Histidinol-phosphate aminotransferase (EC 2.6.1.9)
   2-Oxoglutarate + L-Histidinol phosphate ⇌ L-glutamate + 3-(Imidazol-4-yl)-2-oxopropyl phosphate  (cytosol)
   Genes: BLS20_RS09610 and unknown gene

8. histidinol-phosphatase, EC 3.1.3.15
   H2O + L-Histidinol phosphate → L-Histidinol + phosphate  (cytosol)
   Genes: BLS20_RS06090

9. L-histidinol:NAD+ oxidoreductase
   L-Histidinol + NAD+ ⇌ H+ + L-Histidinal + NADH  (cytosol)
   Genes: BLS20_RS03515

10. L-histidinal:NAD+ oxidoreductase
   H2O + L-Histidinal + NAD+ → 2 H+ + L-histidine + NADH  (cytosol)
   Genes: BLS20_RS03515

Subsystem: Histidine metabolism